Peptidoglycan biosynthesis in Shewanella algae

Class: Cell wall biogenesis. Proteins placed by automatic annotation (unreviewed entries).

Member: D-alanine--D-alanine ligase (EC 6.3.2.4). Genes: ddlA (NCTC10738_04073, A0A380BWG2)
  2 D-alanine + ATP = D-alanyl-D-alanine + ADP + phosphate + H(+) [RHEA:11224]
Member: UDP-N-acetylmuramate dehydrogenase (EC 1.3.1.98). Genes: murB (NCTC10738_01900, A0A379ZUU2)
  UDP-N-acetyl-alpha-D-muramate + NADP(+) = UDP-N-acetyl-3-O-(1-carboxyvinyl)-alpha-D-glucosamine + NADPH + H(+) [RHEA:12248]
Member: glutamate racemase (EC 5.1.1.3). Genes: murI (NCTC10738_01892, A0A379ZU89)
  L-glutamate = D-glutamate [RHEA:12813]
Member: UDP-N-acetylmuramoyl-L-alanine--D-glutamate ligase (EC 6.3.2.9). Genes: murD (NCTC10738_01224, A0A379Z8V5)
  UDP-N-acetyl-alpha-D-muramoyl-L-alanine + D-glutamate + ATP = UDP-N-acetyl-alpha-D-muramoyl-L-alanyl-D-glutamate + ADP + phosphate + H(+) [RHEA:16429]
Member: UDP-N-acetylglucosamine 1-carboxyvinyltransferase (EC 2.5.1.7). Genes: murA (NCTC10738_02395, A0A380A864)
  phosphoenolpyruvate + UDP-N-acetyl-alpha-D-glucosamine = UDP-N-acetyl-3-O-(1-carboxyvinyl)-alpha-D-glucosamine + phosphate [RHEA:18681]
Member: UDP-N-acetylmuramate--L-alanine ligase (EC 6.3.2.8). Genes: murC (NCTC10738_01221, A0A2T3GY55)
  UDP-N-acetyl-alpha-D-muramate + L-alanine + ATP = UDP-N-acetyl-alpha-D-muramoyl-L-alanine + ADP + phosphate + H(+) [RHEA:23372]
Member: peptidoglycan glycosyltransferase (EC 2.4.99.28). Genes: mrdB (NCTC10738_02748, A0A2T3H4M4), mrcB (NCTC10738_00612, A0A379YY40), pbpD_1 (NCTC10738_00920, A0A379Z4Y6), mrcA (NCTC10738_01343, A0A379Z9P0), ftsW (NCTC10738_01223, A0A379Z9Y6), pbpD_2 (NCTC10738_02128, A0A379ZZ25)
  [GlcNAc-(1->4)-Mur2Ac(oyl-L-Ala-gamma-D-Glu-L-Lys-D-Ala-D-Ala)](n)-di-trans,octa-cis-undecaprenyl diphosphate + beta-D-GlcNAc-(1->4)-Mur2Ac(oyl-L-Ala-gamma-D-Glu-L-Lys-D-Ala-D-Ala)-di-trans,octa-cis-undecaprenyl diphosphate = [GlcNAc-(1->4)-Mur2Ac(oyl-L-Ala-gamma-D-Glu-L-Lys-D-Ala-D-Ala)](n+1)-di-trans,octa-cis-undecaprenyl diphosphate + di-trans,octa-cis-undecaprenyl diphosphate + H(+) [RHEA:23708]
Member: UDP-N-acetylmuramoyl-tripeptide--D-alanyl-D-alanine ligase (EC 6.3.2.10). Genes: murF (NCTC10738_01226, A0A379ZA01)
  D-alanyl-D-alanine + UDP-N-acetyl-alpha-D-muramoyl-L-alanyl-gamma-D-glutamyl-meso-2,6-diaminopimelate + ATP = UDP-N-acetyl-alpha-D-muramoyl-L-alanyl-gamma-D-glutamyl-meso-2,6-diaminopimeloyl-D-alanyl-D-alanine + ADP + phosphate + H(+) [RHEA:28374]
Member: phospho-N-acetylmuramoyl-pentapeptide-transferase (EC 2.7.8.13). Genes: mraY (NCTC10738_01225, A0A379Z887)
  UDP-N-acetyl-alpha-D-muramoyl-L-alanyl-gamma-D-glutamyl-meso-2,6-diaminopimeloyl-D-alanyl-D-alanine + di-trans,octa-cis-undecaprenyl phosphate = di-trans,octa-cis-undecaprenyl diphospho-N-acetyl-alpha-D-muramoyl-L-alanyl-D-glutamyl-meso-2,6-diaminopimeloyl-D-alanyl-D-alanine + UMP [RHEA:28386]
Member: undecaprenyldiphospho-muramoylpentapeptide beta-N-acetylglucosaminyltransferase (EC 2.4.1.227). Genes: murG (NCTC10738_01222, A0A379Z863)
  di-trans,octa-cis-undecaprenyl diphospho-N-acetyl-alpha-D-muramoyl-L-alanyl-D-glutamyl-meso-2,6-diaminopimeloyl-D-alanyl-D-alanine + UDP-N-acetyl-alpha-D-glucosamine = di-trans,octa-cis-undecaprenyl diphospho-[N-acetyl-alpha-D-glucosaminyl-(1->4)]-N-acetyl-alpha-D-muramoyl-L-alanyl-D-glutamyl-meso-2,6-diaminopimeloyl-D-alanyl-D-alanine + UDP + H(+) [RHEA:31227]
Other members. Genes: ybiS (NCTC10738_00780, A0A2T3H6U1), ftsI (NCTC10738_01228, A0A379Z8G0), murE (NCTC10738_01227, A0A379Z8X7), dacA (NCTC10738_02745, A0A380AEN1), penA (NCTC10738_02749, A0A380AH17), murJ (NCTC10738_02949, A0A380BEC1), NCTC10738_03527 (A0A380BMP3), NCTC10738_04089 (A0A380BYV1)
